# Cytoskeleton organisation > nuclear dynamics > nuclear shape determination > lamin-like protein (CRWN)

Organism: Brassica rapa
Source: MapMan bin assignment (PLAZA 5.0)

Genes assigned to this bin (5):
- BraA02t06472Z
- BraA02t06595Z
- BraA06t24048Z
- BraA07t31010Z
- BraA09t36567Z

Identifier: 20.4.3.1
Parent bin: Cytoskeleton organisation > nuclear dynamics > nuclear shape determination
